Organism: Duganella flavida. Proteins placed by automatic annotation (unreviewed entries).

Other members. Genes: xapA (GTP46_03885, A0A6L8KBL8)

Pathway: purine nucleoside salvage (purine metabolism) in Duganella flavida.
